A KEGG organism pathway
Organism: Vibrio campbellii ATCC BAA-1116 (Prokaryotes > Bacteria > other Gammaproteobacteria > Vibrio)
The steps and any description are KEGG's general ones. This genome's genes are matched to them by orthology.

Reaction sequence 1 (genes listed for only part of it):
1) L-Glutamate => 4-Aminobutanoate. L-Glutamate <=> 4-Aminobutanoate + CO2 (R00261, EC 4.1.1.15). Catalysed by glutamate decarboxylase: VIBHAR_03063.
2) 4-Aminobutanoate <=> Succinate semialdehyde. Reaction R01648 or R10178. No gene is listed for this step.
3) Succinate semialdehyde => Succinate. Succinate semialdehyde + NAD+ + H2O <=> Succinate + NADH + H+ (R00713, EC 1.2.1.16). Catalysed by succinate-semialdehyde dehydrogenase / glutarate-semialdehyde dehydrogenase: VIBHAR_03608. Alternatively: Succinate semialdehyde + NADP+ + H2O <=> Succinate + NADPH + H+ (R00714, EC 1.2.1.16, 1.2.1.79). Catalysed by succinate-semialdehyde dehydrogenase / glutarate-semialdehyde dehydrogenase: VIBHAR_03608.

Further reactions:
- L-Glutamate <=> Ammonia + 2-Oxoglutarate. L-Glutamate + NAD+ + H2O <=> 2-Oxoglutarate + Ammonia + NADH + H+ (R00243, EC 1.4.1.2). Catalysed by glutamate dehydrogenase: VIBHAR_02342.
- L-Glutamate <=> Ammonia + 2-Oxoglutarate. L-Glutamate + NADP+ + H2O <=> 2-Oxoglutarate + Ammonia + NADPH + H+ (R00248, EC 1.4.1.13). Catalysed by glutamate synthase (NADPH) large chain: VIBHAR_00926, VIBHAR_00928; glutamate synthase (NADPH) small chain: VIBHAR_00925, VIBHAR_00927.
- L-Glutamine + 2-Oxoglutarate => L-Glutamate. 2 L-Glutamate + NADP+ <=> L-Glutamine + 2-Oxoglutarate + NADPH + H+ (R00114, EC 1.4.1.13). Catalysed by glutamate synthase (NADPH) large chain: VIBHAR_00926, VIBHAR_00928; glutamate synthase (NADPH) small chain: VIBHAR_00925, VIBHAR_00927.
- L-Glutamate => L-Glutamine. ATP + L-Glutamate + Ammonia <=> ADP + Orthophosphate + L-Glutamine (R00253, EC 6.3.1.2). Catalysed by glutamine synthetase: VIBHAR_00588.
- L-Glutamine => Ammonia + L-Glutamate. L-Glutamine + H2O <=> L-Glutamate + Ammonia (R00256, EC 3.5.1.2, 6.3.5.5). Catalysed by glutaminase: VIBHAR_03588; carbamoyl-phosphate synthase large subunit: VIBHAR_00913; carbamoyl-phosphate synthase small subunit: VIBHAR_00912.
- L-Glutamine => Carbamoyl phosphate. 2 ATP + L-Glutamine + HCO3- + H2O <=> 2 ADP + Orthophosphate + L-Glutamate + Carbamoyl phosphate (R00575, EC 6.3.5.5). Catalysed by carbamoyl-phosphate synthase large subunit: VIBHAR_00913; carbamoyl-phosphate synthase small subunit: VIBHAR_00912.
- L-Glutamine => D-Glucosamine 6-phosphate. L-Glutamine + D-Fructose 6-phosphate <=> L-Glutamate + D-Glucosamine 6-phosphate (R00768, EC 2.6.1.16). Catalysed by glutamine---fructose-6-phosphate transaminase (isomerizing): VIBHAR_00831.
- L-Glutamine => 5-Phosphoribosylamine. 5-Phosphoribosylamine + Diphosphate + L-Glutamate <=> L-Glutamine + 5-Phospho-alpha-D-ribose 1-diphosphate + H2O (R01072, EC 2.4.2.14). Catalysed by amidophosphoribosyltransferase: VIBHAR_03095.
- (S)-1-Pyrroline-5-carboxylate <=> L-Glutamate. (S)-1-Pyrroline-5-carboxylate + NAD+ + 2 H2O <=> L-Glutamate + NADH + H+ (R00707, EC 1.2.1.88). Catalysed by RHH-type transcriptional regulator, proline utilization regulon repressor / proline dehydrogenase / delta 1-pyrroline-5-carboxylate dehydrogenase: VIBHAR_07096.
- (S)-1-Pyrroline-5-carboxylate <=> L-Glutamate. (S)-1-Pyrroline-5-carboxylate + NADP+ + 2 H2O <=> L-Glutamate + NADPH + H+ (R00708, EC 1.2.1.88). Catalysed by RHH-type transcriptional regulator, proline utilization regulon repressor / proline dehydrogenase / delta 1-pyrroline-5-carboxylate dehydrogenase: VIBHAR_07096.
- L-Alanine <=> Pyruvate. L-Alanine + 2-Oxoglutarate <=> Pyruvate + L-Glutamate (R00258, EC 2.6.1.2). Catalysed by alanine-synthesizing transaminase: VIBHAR_01427.
- Pyruvate => L-Alanine. L-Alanine + NAD+ + H2O <=> Pyruvate + Ammonia + NADH + H+ (R00396, EC 1.4.1.1). Catalysed by alanine dehydrogenase: VIBHAR_01795.
- L-Alanine => Pyruvate. L-Alanine + Glyoxylate <=> Pyruvate + Glycine (R00369, EC 2.6.1.44). Catalysed by alanine-glyoxylate transaminase / serine-glyoxylate transaminase / serine-pyruvate transaminase: VIBHAR_03710.
- L-Aspartate <=> Oxaloacetate. L-Aspartate + 2-Oxoglutarate <=> Oxaloacetate + L-Glutamate (R00355, EC 2.6.1.1). Catalysed by aspartate aminotransferase: VIBHAR_05719.
- L-Aspartate => Oxaloacetate. L-Aspartate + H2O + Oxygen <=> Oxaloacetate + Ammonia + Hydrogen peroxide (R00357, EC 1.4.3.16). Catalysed by L-aspartate oxidase: VIBHAR_03543.
- L-Asparagine => L-Aspartate. L-Asparagine + H2O <=> L-Aspartate + Ammonia (R00485, EC 3.5.1.1). Catalysed by L-asparaginase: VIBHAR_03045, VIBHAR_06515; L-asparaginase / beta-aspartyl-peptidase: VIBHAR_00065.
- N-Acetyl-L-aspartate => L-Aspartate. N-Acetyl-L-aspartate + H2O <=> Acetate + L-Aspartate (R00488, EC 3.5.1.15). Catalysed by aspartoacylase: VIBHAR_06634.
- L-Aspartate => Fumarate. L-Aspartate <=> Fumarate + Ammonia (R00490, EC 4.3.1.1). Catalysed by aspartate ammonia-lyase: VIBHAR_00154.
- L-Aspartate <=> L-Asparagine. ATP + L-Aspartate + L-Glutamine + H2O <=> AMP + Diphosphate + L-Asparagine + L-Glutamate (R00578, EC 6.3.5.4). Catalysed by asparagine synthase (glutamine-hydrolysing): VIBHAR_01332.
- L-Aspartate => N6-(1,2-Dicarboxyethyl)-AMP. GTP + IMP + L-Aspartate <=> GDP + Orthophosphate + N6-(1,2-Dicarboxyethyl)-AMP (R01135, EC 6.3.4.4). Catalysed by adenylosuccinate synthase: VIBHAR_00089, VIBHAR_06512.
- N6-(1,2-Dicarboxyethyl)-AMP => Fumarate. N6-(1,2-Dicarboxyethyl)-AMP <=> Fumarate + AMP (R01083, EC 4.3.2.2). Catalysed by adenylosuccinate lyase: VIBHAR_01822.
- L-Aspartate => N-Carbamoyl-L-aspartate. Carbamoyl phosphate + L-Aspartate <=> Orthophosphate + N-Carbamoyl-L-aspartate (R01397, EC 2.1.3.2). Catalysed by aspartate carbamoyltransferase catalytic subunit: VIBHAR_03647; aspartate carbamoyltransferase regulatory subunit: VIBHAR_03648.
- L-Aspartate => N-(L-Arginino)succinate. ATP + L-Citrulline + L-Aspartate <=> AMP + Diphosphate + N-(L-Arginino)succinate (R01954, EC 6.3.4.5). Catalysed by argininosuccinate synthase: VIBHAR_00041.
- N-(L-Arginino)succinate => Fumarate. N-(L-Arginino)succinate <=> Fumarate + L-Arginine (R01086, EC 4.3.2.1). Catalysed by argininosuccinate lyase / amino-acid N-acetyltransferase: VIBHAR_00040.

Compounds on the reference map, across all species:
Ammonia; Pyruvate; L-Glutamate; 2-Oxoglutarate; Oxaloacetate; L-Alanine; Succinate; L-Aspartate; L-Glutamine; Fumarate; L-Asparagine; Citrate; Carbamoyl phosphate; Succinate semialdehyde; 4-Aminobutanoate; D-Glucosamine 6-phosphate; D-Aspartate; N-Carbamoyl-L-aspartate; 2-Oxoglutaramate; N-Acetyl-L-aspartate; 2-Oxosuccinamate; 5-Phosphoribosylamine; N-(L-Arginino)succinate; N6-(1,2-Dicarboxyethyl)-AMP; (S)-1-Pyrroline-5-carboxylate; N-Acetylaspartylglutamate; beta-Citryl-L-glutamate; N-Acetylaspartylglutamylglutamate

The pathway described above: Alanine, aspartate and glutamate metabolism - Vibrio campbellii ATCC BAA-1116
KEGG pathway vha00250
Class: Metabolism > Amino acid metabolism

Related pathways:
- Glycolysis / Gluconeogenesis; Citrate cycle (TCA cycle); Arginine biosynthesis; Purine metabolism; Pyrimidine metabolism; Glycine, serine and threonine metabolism; Monobactam biosynthesis; Lysine biosynthesis; Arginine and proline metabolism; Histidine metabolism; beta-Alanine metabolism; Cyanoamino acid metabolism; D-Amino acid metabolism; Glutathione metabolism; Amino sugar and nucleotide sugar metabolism; Pyruvate metabolism; Glyoxylate and dicarboxylate metabolism; Butanoate metabolism; C5-Branched dibasic acid metabolism; Nicotinate and nicotinamide metabolism; Pantothenate and CoA biosynthesis; Porphyrin metabolism; Nitrogen metabolism
